# Naphthalene degradation - Bacillus paranthracis
KEGG pathway bpan00626
Organism: Bacillus paranthracis (Prokaryotes > Bacteria > Bacilli > Bacillus)
Derived from the reference map by orthology, which does not show that the pathway is active here.
Only part of this genome's gene assignments is listed here.
Class: Metabolism > Xenobiotics biodegradation and metabolism

Reactions
1-Hydroxymethylnaphthalene => 1-Naphthaldehyde. 1-Hydroxymethylnaphthalene + NAD+ <=> 1-Naphthaldehyde + NADH + H+ (R06917, EC 1.1.1.1). Catalysed by S-(hydroxymethyl)glutathione dehydrogenase / alcohol dehydrogenase: NLJ82_14680, NLJ82_27680; acetaldehyde dehydrogenase / alcohol dehydrogenase: adhE (NLJ82_21245); alcohol dehydrogenase, propanol-preferring: adhP (NLJ82_10945).
(2-Naphthyl)methanol => 2-Naphthaldehyde. (2-Naphthyl)methanol + NAD+ <=> 2-Naphthaldehyde + NADH + H+ (R06927, EC 1.1.1.1). Catalysed by S-(hydroxymethyl)glutathione dehydrogenase / alcohol dehydrogenase: NLJ82_14680, NLJ82_27680; acetaldehyde dehydrogenase / alcohol dehydrogenase: adhE; alcohol dehydrogenase, propanol-preferring: adhP.
